Ac/N-end rule pathway in Chordaria linearis
Subsystem of phaeogem Chordaria linearis, a genome-scale metabolic model of Chordaria linearis. It holds 21 reactions and 22 genes.

1. RXN-17850
   an N-terminal-L-methionyl-L-asparaginyl-[protein] + acetyl-CoA => an N-terminal-Nα-acetyl-L-methionyl-L-asparaginyl-[protein] + CoA + H+  (cytosol)
   Genes: C_linearis_contig18_4333_1

2. RXN-17851
   an N-terminal-L-methionyl-L-glutaminyl-[protein] + acetyl-CoA => an N-terminal Nα-acetyl-L-methionyl-L-glutaminyl-[protein] + CoA + H+  (cytosol)
   Genes: C_linearis_contig18_4333_1

3. RXN-17852
   an N-terminal-L-methionyl-L-aspartyl-[protein] + acetyl-CoA => an N-terminal-Nα-acetyl-L-methionyl-L-aspartyl-[protein] + CoA + H+  (cytosol)
   Genes: C_linearis_contig18_4333_1

4. RXN-17853
   an N-terminal-L-methionyl-L-glutamyl-[protein] + acetyl-CoA => an N-terminal Nα-acetyl-L-methionyl-L-glutamyl-[protein] + CoA + H+  (cytosol)
   Genes: C_linearis_contig18_4333_1

5. RXN-17854
   acetyl-CoA + an N-terminal-L-methionyl-L-leucyl-[protein] => H+ + an N-terminal Nα-acetyl-L-methionyl-L-leucyl-[protein] + CoA  (cytosol)
   Genes: (C_linearis_contig21_5441_1) or (C_linearis_contig29_7407_1) or (C_linearis_contig65_13859_1) or (C_linearis_contig15_3117_1) or (C_linearis_contig4_9823_1) or (C_linearis_contig20_5023_1)

6. RXN-17855
   acetyl-CoA + an N-terminal-L-methionyl-L-isoleucyl-[protein] => an N-terminal Nα-acetyl-L-methionyl-L-isoleucyl-[protein] + CoA + H+  (cytosol)
   Genes: (C_linearis_contig29_7407_1) or (C_linearis_contig65_13859_1) or (C_linearis_contig4_9823_1)

7. RXN-17856
   acetyl-CoA + an N-terminal-L-methionyl-L-phenylalanyl-[protein] => an N-terminal Nα-acetyl-L-methionyl-L-phenylalanyl-[protein] + CoA + H+  (cytosol)
   Genes: (C_linearis_contig15_3117_1) or (C_linearis_contig29_7407_1) or (C_linearis_contig65_13859_1) or (C_linearis_contig21_5441_1) or (C_linearis_contig20_5023_1) or (C_linearis_contig4_9823_1)

8. RXN-17857
   acetyl-CoA + an N-terminal-L-methionyl-L-tryptophyl-[protein] => an N-terminal Nα-acetyl-L-methionyl-L-tryptophyl-[protein] + CoA + H+  (cytosol)
   Genes: (C_linearis_contig29_7407_1) or (C_linearis_contig65_13859_1) or (C_linearis_contig4_9823_1)

9. RXN-17858
   acetyl-CoA + an N-terminal-L-methionyl-L-tyrosyl-[protein] => H+ + an N-terminal Nα-acetyl-L-methionyl-L-tyrosyl-[protein] + CoA  (cytosol)
   Genes: (C_linearis_contig21_5441_1) or (C_linearis_contig29_7407_1) or (C_linearis_contig65_13859_1) or (C_linearis_contig15_3117_1) or (C_linearis_contig4_9823_1) or (C_linearis_contig20_5023_1)

10. RXN-17873
   an N-terminal-L-methionyl-L-alanyl-[protein] + H2O => an N-terminal L-alanyl-[protein] + L-methionine  (cytosol)
   Genes: (C_linearis_contig1_64_1) or (C_linearis_contig3_7913_1) or (C_linearis_contig13_2206_1) or (C_linearis_contig39_9606_1) or (C_linearis_contig85_16154_1) or (C_linearis_contig4_10008_1) or (C_linearis_contig52_12142_1) or (C_linearis_contig31_8372_1) or (C_linearis_contig30_8146_1) or (C_linearis_contig27_6989_1) or (C_linearis_contig3_7984_1) or (C_linearis_contig30_8145_1) or (C_linearis_contig31_8372_1 and C_linearis_contig1_194_1) or (C_linearis_contig30_8145_1 and C_linearis_contig30_8146_1) or (C_linearis_contig22_5762_1)

11. RXN-17860
   acetyl-CoA + an N-terminal L-alanyl-[protein] => an N-terminal N-acetyl-L-alanyl-[protein] + CoA + H+  (cytosol)
   Genes: (C_linearis_contig11_1354_1) or (C_linearis_contig65_13859_1)

12. RXN-17874
   an N-terminal-L-methionyl-L-cysteinyl-[protein] + H2O => an N-terminal L-cysteinyl-[protein] + L-methionine  (cytosol)
   Genes: (C_linearis_contig52_12142_1) or (C_linearis_contig30_8145_1 and C_linearis_contig30_8146_1) or (C_linearis_contig3_7913_1) or (C_linearis_contig85_16154_1) or (C_linearis_contig13_2206_1) or (C_linearis_contig1_64_1) or (C_linearis_contig3_7984_1) or (C_linearis_contig31_8372_1) or (C_linearis_contig27_6989_1) or (C_linearis_contig30_8146_1) or (C_linearis_contig30_8145_1) or (C_linearis_contig4_10008_1) or (C_linearis_contig39_9606_1) or (C_linearis_contig31_8372_1 and C_linearis_contig1_194_1) or (C_linearis_contig22_5762_1)

13. RXN-17861
   acetyl-CoA + an N-terminal L-cysteinyl-[protein] => an N-terminal Nα-acetyl-L-cysteinyl-[protein] + CoA + H+  (cytosol)
   Genes: (C_linearis_contig65_13859_1) or (C_linearis_contig11_1354_1)

14. RXN-17875
   an N-terminal-L-methionyl-glycyl-[protein] + H2O => an N-terminal glycyl-[protein] + L-methionine  (cytosol)
   Genes: (C_linearis_contig30_8146_1) or (C_linearis_contig4_10008_1) or (C_linearis_contig1_64_1) or (C_linearis_contig13_2206_1) or (C_linearis_contig3_7984_1) or (C_linearis_contig27_6989_1) or (C_linearis_contig30_8145_1) or (C_linearis_contig85_16154_1) or (C_linearis_contig31_8372_1) or (C_linearis_contig3_7913_1) or (C_linearis_contig52_12142_1) or (C_linearis_contig30_8145_1 and C_linearis_contig30_8146_1) or (C_linearis_contig39_9606_1) or (C_linearis_contig31_8372_1 and C_linearis_contig1_194_1) or (C_linearis_contig22_5762_1)

15. RXN-17862
   acetyl-CoA + an N-terminal glycyl-[protein] => an N-terminal Nα-acetyl-glycyl-[protein] + CoA + H+  (cytosol)
   Genes: (C_linearis_contig65_13859_1) or (C_linearis_contig11_1354_1)

16. RXN-17876
   an N-terminal-L-methionyl-L-seryl-[protein] + H2O => an N-terminal L-seryl-[protein] + L-methionine  (cytosol)
   Genes: (C_linearis_contig52_12142_1) or (C_linearis_contig30_8145_1 and C_linearis_contig30_8146_1) or (C_linearis_contig3_7913_1) or (C_linearis_contig85_16154_1) or (C_linearis_contig13_2206_1) or (C_linearis_contig1_64_1) or (C_linearis_contig3_7984_1) or (C_linearis_contig31_8372_1) or (C_linearis_contig27_6989_1) or (C_linearis_contig30_8146_1) or (C_linearis_contig30_8145_1) or (C_linearis_contig4_10008_1) or (C_linearis_contig39_9606_1) or (C_linearis_contig31_8372_1 and C_linearis_contig1_194_1) or (C_linearis_contig22_5762_1)

17. RXN-17863
   acetyl-CoA + an N-terminal L-seryl-[protein] => an N-terminal Nα-acetyl-L-seryl-[protein] + CoA + H+  (cytosol)
   Genes: (C_linearis_contig11_1354_1) or (C_linearis_contig65_13859_1)

18. RXN-17877
   an N-terminal-L-methionyl-L-threonyl-[protein] + H2O => an N-terminal L-threonyl-[protein] + L-methionine  (cytosol)
   Genes: (C_linearis_contig1_64_1) or (C_linearis_contig3_7913_1) or (C_linearis_contig13_2206_1) or (C_linearis_contig39_9606_1) or (C_linearis_contig85_16154_1) or (C_linearis_contig4_10008_1) or (C_linearis_contig52_12142_1) or (C_linearis_contig27_6989_1) or (C_linearis_contig3_7984_1) or (C_linearis_contig31_8372_1) or (C_linearis_contig30_8146_1) or (C_linearis_contig30_8145_1) or (C_linearis_contig31_8372_1 and C_linearis_contig1_194_1) or (C_linearis_contig30_8145_1 and C_linearis_contig30_8146_1) or (C_linearis_contig22_5762_1)

19. RXN-17864
   acetyl-CoA + an N-terminal L-threonyl-[protein] => an N-terminal Nα-acetyl-L-threonyl-[protein] + CoA + H+  (cytosol)
   Genes: (C_linearis_contig11_1354_1) or (C_linearis_contig65_13859_1)

20. RXN-17878
   an N-terminal-L-methionyl-L-valyl-[protein] + H2O => an N-terminal L-valyl-[protein] + L-methionine  (cytosol)
   Genes: (C_linearis_contig13_2206_1) or (C_linearis_contig3_7984_1) or (C_linearis_contig27_6989_1) or (C_linearis_contig30_8146_1) or (C_linearis_contig85_16154_1) or (C_linearis_contig22_5762_1) or (C_linearis_contig31_8372_1) or (C_linearis_contig4_10008_1) or (C_linearis_contig52_12142_1) or (C_linearis_contig30_8145_1 and C_linearis_contig30_8146_1) or (C_linearis_contig1_64_1) or (C_linearis_contig3_7913_1) or (C_linearis_contig30_8145_1) or (C_linearis_contig39_9606_1) or (C_linearis_contig31_8372_1 and C_linearis_contig1_194_1)

21. RXN-17859
   acetyl-CoA + an N-terminal L-valyl-[protein] => an N-terminal Nα-acetyl-L-valyl-[protein] + CoA + H+  (cytosol)
   Genes: (C_linearis_contig11_1354_1) or (C_linearis_contig65_13859_1)